Organism: Lacticaseibacillus rhamnosus GG. Proteins placed by automatic annotation (unreviewed entries).

Sub-pathway: (S)-dihydroorotate from bicarbonate
Step 1 of 3: carbamoyl-phosphate synthase (glutamine-hydrolyzing) (EC 6.3.5.5); glutaminase (EC 3.5.1.2). Genes: carA (LRHM_1400, A0A7S7FP19)
  hydrogencarbonate + L-glutamine + 2 ATP + H2O = carbamoyl phosphate + L-glutamate + 2 ADP + phosphate + 2 H(+) [RHEA:18633]
  L-glutamine + H2O = L-glutamate + NH4(+) [RHEA:15889]
Step 1 of 3: carbamoyl-phosphate synthase (glutamine-hydrolyzing) (EC 6.3.5.5); carbamoyl-phosphate synthase (ammonia) (EC 6.3.4.16). Genes: carB (LRHM_1399, A0A7S7FQ25)
  hydrogencarbonate + L-glutamine + 2 ATP + H2O = carbamoyl phosphate + L-glutamate + 2 ADP + phosphate + 2 H(+) [RHEA:18633]
  hydrogencarbonate + NH4(+) + 2 ATP = carbamoyl phosphate + 2 ADP + phosphate + 2 H(+) [RHEA:18029]
Step 2 of 3: aspartate carbamoyltransferase (EC 2.1.3.2). Genes: pyrB (LRHM_1402, A0A7S7JGA5)
  carbamoyl phosphate + L-aspartate = N-carbamoyl-L-aspartate + phosphate + H(+) [RHEA:20013]
Step 3 of 3: dihydroorotase (EC 3.5.2.3). Genes: pyrC (LRHM_1401, A0A7S7JH91)
  (S)-dihydroorotate + H2O = N-carbamoyl-L-aspartate + H(+) [RHEA:24296]

Sub-pathway: UMP from orotate
Step 1 of 2: orotate phosphoribosyltransferase (EC 2.4.2.10). Genes: pyrE (LRHM_1396, A0A7S7FPX6)
  orotidine 5'-phosphate + diphosphate = orotate + 5-phospho-alpha-D-ribose 1-diphosphate [RHEA:10380]
Step 2 of 2: orotidine-5'-phosphate decarboxylase (EC 4.1.1.23). Genes: pyrF (LRHM_1397, A0A7S7FP28)
  orotidine 5'-phosphate + H(+) = UMP + CO2 [RHEA:11596]

Not placed at a step:
Member: dihydroorotate oxidase (fumarate) (EC 1.3.98.1). Genes: pyrD (LRHM_1398, A0A7S7FP73), pyrD (LRHM_1725, A0A7S7JGL9)
  (S)-dihydroorotate + fumarate = orotate + succinate [RHEA:30059]
  (S)-dihydroorotate + A = orotate + AH2 [RHEA:18073]

Pathway: UMP biosynthesis via de novo pathway (pyrimidine metabolism) in Lacticaseibacillus rhamnosus GG.
